# Protein biosynthesis > organelle machinery > plastidial ribosome > plastidial ribosome-associated proteins > ribosome biogenesis factor (RBF1)

Organism: Triticum aestivum
Source: MapMan bin assignment (PLAZA 5.0)

Genes assigned to this bin (5):
LOC123087881, TraesCS7D03G0167900, LOC123098414, LOC123055557, LOC123150610

Identifier: 17.7.2.3.6
Parent bin: Protein biosynthesis > organelle machinery > plastidial ribosome > plastidial ribosome-associated proteins
